Tetrahydrofolate biosynthesis in Halovenus aranensis

Class: Cofactor biosynthesis. Proteins placed by automatic annotation (unreviewed entries).

Sub-pathway: 2-amino-4-hydroxy-6-hydroxymethyl-7,8-dihydropteridine diphosphate from 7,8-dihydroneopterin triphosphate
Step 3 of 4: dihydroneopterin aldolase (EC 4.1.2.25). Genes: mptD (SAMN05216226_11513, A0A1G8YLL0)
  7,8-dihydroneopterin = 6-hydroxymethyl-7,8-dihydropterin + glycolaldehyde [RHEA:10540]
Step 4 of 4: 2-amino-4-hydroxy-6-hydroxymethyldihydropteridine diphosphokinase (EC 2.7.6.3). Genes: mptE (SAMN05216226_108149, A0A1G8W969)
  6-hydroxymethyl-7,8-dihydropterin + ATP = (7,8-dihydropterin-6-yl)methyl diphosphate + AMP + H(+) [RHEA:11412]
